Pathway: Aminoacyl-tRNA biosynthesis - Providencia zhijiangensis
KEGG pathway pzj00970
Organism: Providencia zhijiangensis (Prokaryotes > Bacteria > Enterobacteria > Providencia)
The steps and any description are KEGG's general ones. This genome's genes are matched to them by orthology.
Only part of this genome's gene assignments is listed here.
Class: Genetic Information Processing > Translation

Reactions
* L-Tyrosine => L-Tyrosyl-tRNA(Tyr). ATP + L-Tyrosine + tRNA(Tyr) <=> AMP + Diphosphate + L-Tyrosyl-tRNA(Tyr) (R02918, EC 6.1.1.1). Catalysed by tyrosyl-tRNA synthetase: tyrS (QS795_007175).
* L-Alanine => L-Alanyl-tRNA. ATP + L-Alanine + tRNA(Ala) <=> AMP + Diphosphate + L-Alanyl-tRNA (R03038, EC 6.1.1.7). Catalysed by alanyl-tRNA synthetase: alaS (QS795_004120).
* L-Arginine => L-Arginyl-tRNA(Arg). ATP + L-Arginine + tRNA(Arg) <=> AMP + Diphosphate + L-Arginyl-tRNA(Arg) (R03646, EC 6.1.1.19). Catalysed by arginyl-tRNA synthetase: argS (QS795_007665).
* L-Asparagine => L-Asparaginyl-tRNA(Asn). ATP + L-Asparagine + tRNA(Asn) <=> AMP + Diphosphate + L-Asparaginyl-tRNA(Asn) (R03648, EC 6.1.1.22). Catalysed by asparaginyl-tRNA synthetase: asnS (QS795_005640).
* L-Cysteine => L-Cysteinyl-tRNA(Cys). ATP + L-Cysteine + tRNA(Cys) <=> AMP + Diphosphate + L-Cysteinyl-tRNA(Cys) (R03650, EC 6.1.1.16). Catalysed by cysteinyl-tRNA synthetase: cysS (QS795_012855).
* L-Glutamine => Glutaminyl-tRNA. ATP + L-Glutamine + tRNA(Gln) <=> AMP + Diphosphate + Glutaminyl-tRNA (R03652, EC 6.1.1.18). Catalysed by glutaminyl-tRNA synthetase: glnS (QS795_004570).
* Glycine => Glycyl-tRNA(Gly). ATP + Glycine + tRNA(Gly) <=> AMP + Diphosphate + Glycyl-tRNA(Gly) (R03654, EC 6.1.1.14). Catalysed by glycyl-tRNA synthetase alpha chain: glyQ (QS795_001215); glycyl-tRNA synthetase beta chain: glyS (QS795_001220).
* L-Histidine => L-Histidyl-tRNA(His). ATP + L-Histidine + tRNA(His) <=> AMP + Diphosphate + L-Histidyl-tRNA(His) (R03655, EC 6.1.1.21). Catalysed by histidyl-tRNA synthetase: hisS (QS795_011410).
* L-Isoleucine => L-Isoleucyl-tRNA(Ile). ATP + L-Isoleucine + tRNA(Ile) <=> AMP + Diphosphate + L-Isoleucyl-tRNA(Ile) (R03656, EC 6.1.1.5). Catalysed by isoleucyl-tRNA synthetase: ileS (QS795_002910).
* L-Leucine => L-Leucyl-tRNA. ATP + L-Leucine + tRNA(Leu) <=> AMP + Diphosphate + L-Leucyl-tRNA (R03657, EC 6.1.1.4). Catalysed by leucyl-tRNA synthetase: leuS (QS795_004410).
* L-Lysine => L-Lysyl-tRNA. ATP + L-Lysine + tRNA(Lys) <=> AMP + Diphosphate + L-Lysyl-tRNA (R03658, EC 6.1.1.6). Catalysed by lysyl-tRNA synthetase, class II: lysS (QS795_012115).
* L-Methionine => L-Methionyl-tRNA. ATP + L-Methionine + tRNA(Met) <=> AMP + Diphosphate + L-Methionyl-tRNA (R03659, EC 6.1.1.10). Catalysed by methionyl-tRNA synthetase: metG (QS795_005090).
* L-Methionyl-tRNA + 10-Formyltetrahydrofolate <=> Tetrahydrofolate + N-Formylmethionyl-tRNA (R03940, EC 2.1.2.9). Catalysed by methionyl-tRNA formyltransferase: fmt (QS795_016525).
* L-Phenylalanine => L-Phenylalanyl-tRNA(Phe). ATP + L-Phenylalanine + tRNA(Phe) <=> AMP + Diphosphate + L-Phenylalanyl-tRNA(Phe) (R03660, EC 6.1.1.20). Catalysed by phenylalanyl-tRNA synthetase alpha chain: pheS (QS795_006915); phenylalanyl-tRNA synthetase beta chain: pheT (QS795_006920).
* L-Proline => L-Prolyl-tRNA(Pro). ATP + L-Proline + tRNA(Pro) <=> AMP + Diphosphate + L-Prolyl-tRNA(Pro) (R03661, EC 6.1.1.15). Catalysed by prolyl-tRNA synthetase: proS (QS795_013610).
* L-Serine => L-Seryl-tRNA(Ser). ATP + L-Serine + tRNA(Ser) <=> AMP + Diphosphate + L-Seryl-tRNA(Ser) (R03662, EC 6.1.1.11). Catalysed by seryl-tRNA synthetase: serS (QS795_005400).
* L-Threonine => L-Threonyl-tRNA(Thr). ATP + L-Threonine + tRNA(Thr) <=> AMP + Diphosphate + L-Threonyl-tRNA(Thr) (R03663, EC 6.1.1.3). Catalysed by threonyl-tRNA synthetase: thrS (QS795_006885).
* L-Tryptophan => L-Tryptophanyl-tRNA(Trp). ATP + L-Tryptophan + tRNA(Trp) <=> AMP + Diphosphate + L-Tryptophanyl-tRNA(Trp) (R03664, EC 6.1.1.2). Catalysed by tryptophanyl-tRNA synthetase: trpS (QS795_000340).
* L-Aspartate => L-Aspartyl-tRNA(Asp). tRNA(Asp) + L-Aspartate + ATP <=> L-Aspartyl-tRNA(Asp) + Diphosphate + AMP (R05577, EC 6.1.1.12). Catalysed by aspartyl-tRNA synthetase: aspS (QS795_007710).
* L-Glutamate => L-Glutamyl-tRNA(Glu). tRNA(Glu) + L-Glutamate + ATP <=> L-Glutamyl-tRNA(Glu) + Diphosphate + AMP (R05578, EC 6.1.1.17). Catalysed by glutamyl-tRNA synthetase: gltX (QS795_011280).
* L-Serine => L-Seryl-tRNA(Sec). ATP + L-Serine + tRNA(Sec) <=> AMP + Diphosphate + L-Seryl-tRNA(Sec) (R08218, EC 6.1.1.11). Catalysed by seryl-tRNA synthetase: serS.
* L-Seryl-tRNA(Sec) => L-Selenocysteinyl-tRNA(Sec). L-Seryl-tRNA(Sec) + Selenophosphoric acid <=> L-Selenocysteinyl-tRNA(Sec) + Orthophosphate (R08219, EC 2.9.1.1). Catalysed by L-seryl-tRNA(Ser) seleniumtransferase: selA (QS795_017320).

Other genes on the map
* QS795_004265: tRNA-Asp [K14221]
* QS795_006665: tRNA-Cys [K14222]
* QS795_004525: tRNA-Gln [K14223]
* QS795_016460: tRNA-Trp [K14235]
* QS795_016720: tRNA-Tyr [K14236]
